EMBL GEMs Thermoflexibacter ruber GEY DSM 9560: Coenzymes and prosthetic groups
Organism: Thermoflexibacter ruber GEY DSM 9560
3 reactions and 3 genes.
The model file names no subsystems; reactions are grouped by the subsystem or pathway that their identifiers have in BiGG, VMH, KEGG or MetaCyc, so a group may be only a fragment of its pathway.

1. Uroporphyrinogen methyltransferase (UPP3MT_2), EC 2.1.1.107
   2 S-Adenosyl-L-methionine + Uroporphyrinogen III → 2 S-Adenosyl-L-homocysteine + 2 H+ + Dihydrosirohydrochlorin  (cytosol)
   Genes: WP_091539267.1 or WP_091548651.1

2. Sirohydrochlorin dehydrogenase  NAD (SHCHD2_1), EC 1.3.1.76
   NAD+ + Dihydrosirohydrochlorin → H+ + NADH + Sirohydrochlorin  (cytosol)
   Genes: WP_091548669.1

3. Sirohydrochlorin ferrochetalase (SHCHF_2), EC 4.99.1.4
   Fe2+ + Sirohydrochlorin → 2 H+ + Siroheme  (cytosol)

Genes: WP_091548669.1, WP_091539267.1, WP_091548651.1